MapMan bin: Amino acid metabolism > biosynthesis > aspartate family > aspartate-derived amino acids > methionine > salvage pathway > acireductone dioxygenase (ARD)
Species: Lonicera japonica
Database: MapMan bin assignment (PLAZA 5.0)
Identifier: 4.1.2.2.6.4.5
Parent bin: Amino acid metabolism > biosynthesis > aspartate family > aspartate-derived amino acids > methionine > salvage pathway

Genes assigned to this bin (4):
- Lj3A728T53
- Lj6A645T38
- Lj6A645T39
- Lju124A5T22
